# Multi-process regulation > Rop-GTPase regulatory system > ROP GTPase effector activities > GTPase effector (RIP)

Organism: Cucumis sativus L.
Source: MapMan bin assignment (PLAZA 5.0)

Genes assigned to this bin (4):
- CsaV3_1G013090
- CsaV3_3G035570
- CsaV3_4G024320
- CsaV3_6G021550

Identifier: 27.4.5.1
Parent bin: Multi-process regulation > Rop-GTPase regulatory system > ROP GTPase effector activities
